Peptidyl-diphthamide biosynthesis in Oreochromis niloticus

Class: Protein modification. Proteins placed by automatic annotation (unreviewed entries).

Member: diphthine--ammonia ligase (EC 6.3.1.14). Genes: dph6 (I3IYS6)
  diphthine-[translation elongation factor 2] + NH4(+) + ATP = diphthamide-[translation elongation factor 2] + AMP + diphosphate + H(+) [RHEA:19753]
Member: 2-(3-amino-3-carboxypropyl)histidine synthase (EC 2.5.1.108). Genes: dph1 (I3K5X5)
  L-histidyl-[translation elongation factor 2] + S-adenosyl-L-methionine = 2-[(3S)-amino-3-carboxypropyl]-L-histidyl-[translation elongation factor 2] + S-methyl-5'-thioadenosine + H(+) [RHEA:36783]
Member: diphthine methyl ester synthase (EC 2.1.1.314). Genes: dph5 (I3JLQ4)
  2-[(3S)-amino-3-carboxypropyl]-L-histidyl-[translation elongation factor 2] + 4 S-adenosyl-L-methionine = diphthine methyl ester-[translation elongation factor 2] + 4 S-adenosyl-L-homocysteine + 3 H(+) [RHEA:42652]
Other members. Genes: mcur1 (I3JBD0)
